EMBL GEMs Deinococcus marmoris DSM 12784: genome-scale metabolic model of Deinococcus marmoris DSM 12784
Built automatically with CarveMe from the RefSeq genome (Machado et al. 2018, PMID 30192979).

The model has 1673 reactions, 1181 metabolites and 800 genes. Metabolites by compartment: cytosol 853, periplasm 168, extracellular space 160.
The model file names no subsystems; reactions are grouped by the subsystem or pathway that their identifiers have in BiGG, VMH, KEGG or MetaCyc, so a group may be only a fragment of its pathway.

Subsystems (reactions, genes):
- Exchange and demand reactions: 162, 0
- Cell Envelope Biosynthesis: 123, 52
- Nucleotide Salvage Pathway: 117, 74
- Alternate Carbon Metabolism: 113, 101
- Glycerophospholipid metabolism: 111, 18
- Cofactor and Prosthetic Group Biosynthesis: 105, 85
- Transport, Inner Membrane: 100, 64
- Transport: 76, 48
- Membrane Lipid Metabolism: 52, 27
- Transport, Outer Membrane Porin: 47, 1
- Inorganic Ion Transport and Metabolism: 36, 25
- Reactions with no subsystem: 26, 16
- Murein Recycling: 25, 14
- Arginine and proline metabolism: 25, 29
- Glycolysis / Gluconeogenesis: 25, 35
- Transport, extracellular: 24, 20
- Purine and Pyrimidine Biosynthesis: 23, 20
- Tyrosine, Tryptophan, and Phenylalanine Metabolism: 21, 22
- Valine, leucine, and isoleucine metabolism: 20, 17
- Methionine Metabolism: 19, 17
- Lysine metabolism: 16, 7
- Histidine metabolism: 14, 16
- Folate Metabolism: 14, 13
- Citric Acid Cycle: 13, 18
- Cysteine Metabolism: 12, 16
- Membrane Metabolism: 12, 3
- Threonine and Lysine Metabolism: 12, 14
- Vitamins and Cofactor Biosynthesis: 11, 9
- Glycine and Serine Metabolism: 11, 12
- Pentose phosphate pathway: 11, 10
- Oxidative Phosphorylation: 11, 17
- Nucleotides and nucleic acids: 10, 9
- Carbohydrates and related molecules: 9, 6
- Amino acids and related molecules: 9, 7
- Aromatic Compound degradation: 8, 2
- Pyruvate metabolism: 8, 10
- 4 hydroxyphenylacetate catabolism: 7, 8
- Transport, Outer Membrane: 7, 1
- Alanine and Aspartate Metabolism: 7, 9
- Phosphate and sulfur: 7, 1
- Anaplerotic Reactions: 7, 8
- Murein Biosynthesis: 7, 4
- Lipids: 6, 4
- Amino Acid Metabolism: 6, 7
- Nitrogen metabolism: 6, 3
- Fatty acid activation: 6, 4
- Xylan Metabolism: 6, 2
- Galactose metabolism: 5, 2
- Butanoate metabolism: 5, 3
- Methylglyoxal Metabolism: 5, 10
- Pyrimidine metabolism: 5, 5
- Fatty Acid Metabolism: 5, 0
- Glutamate metabolism: 5, 8
- Glyoxylate and dicarboxylate metabolism: 5, 5
- Pentose and glucuronate interconversions: 4, 4
- Aromatic Compounds Degradation, B Ketoadipate pathway: 4, 2
- Purine metabolism: 4, 4
- Valine, leucine and isoleucine degradation: 4, 5
- Energy Metabolism: 4, 3
- Central Metabolism: 4, 6
- Tyrosine metabolism: 3, 3
- Fatty Acid Degradation: 3, 5
- Propanoate metabolism: 3, 3
- Nucleotide Metabolism: 3, 4
- Glycerolipid metabolism: 3, 3
- Sulfur metabolism: 3, 2
- Membrane bioenergetics: 3, 2
- Fructose and mannose metabolism: 3, 3
- Glycine, serine, alanine, and threonine metabolism: 3, 3
- Mannan Metabolism: 3, 1
- Nucleotides: 2, 2
- TCA cycle: 2, 4
- 1 2 Propanediol Catabolism: 2, 1
- Redox Metabolism: 2, 3
- Tryptophan metabolism: 2, 4
- Respiratory chain: 2, 0
- Starch and sucrose metabolism: 2, 3
- Other Amino Acid Metabolism: 2, 3
- Secondary transporters: 2, 1
- Folate biosynthesis: 2, 2
- Riboflavin metabolism: 2, 2
- Glycine, serine and threonine metabolism: 2, 1
- Glucan Metabolism: 2, 2
- Glyoxylate Metabolism: 2, 1
- Putative Transporters: 2, 1
- Laminarine Metabolism: 2, 2
- Sugar Metabolism: 2, 1
- NAD Metabolism: 2, 2
- Biomass and maintenance functions: 2, 3
- Gluconeogenesis: 2, 2
- Respiration: 2, 2
- ATP-driven transport: 2, 8
- Glycogen and sucrose metabolism: 2, 1
- Benzoate degradation: 1, 3
- Aminosugars metabolism: 1, 1
- Pyruvate Met: 1, 1
- IMP Biosynthesis: 1, 2
- Alternate Carbon and Nitrogen source, Amines and Polyamines Metabolism: 1, 0
- ROS Detoxification: 1, 0
- Cellulose Metabolism: 1, 0
- Lysine biosynthesis: 1, 0
- UTP/CTP de novo Synthesis: 1, 1
- Pyrimidine catabolism: 1, 1
- Fatty acid synthesis: 1, 0
- Wood Ljungadhl Pathway: 1, 1
- One carbon pool by folate: 1, 2
- Calvin cycle/Pentose phosphate pathway: 1, 1
- Citrate cycle (TCA cycle): 1, 1
- Channel-type facilitator: 1, 7
- Polyprenyl Metabolism: 1, 1
- Terpenoid backbone biosynthesis: 1, 1
- Photosynthesis: 1, 1
- Inositol Metabolism: 1, 1
- Other: 1, 0
- Photorespiration/Glyoxylate Degredation: 1, 0
- Aromatic Acid Breakdown: 1, 1
- CoA Biosynthesis: 1, 1
- Vitamin B6 metabolism: 1, 1
- Raffinose Metabolism: 1, 1
- Alternate Carbon source: 1, 1
- Cofactor Metabolism: 1, 0
- Alanine, aspartate and glutamate metabolism: 1, 1
- Oxidoreduction of electron transfer metabolites: 1, 1
- Sulfur Cysteine and methionine metabolism: 1, 0
- Lipopolysaccharide biosynthesis: 1, 1
- Cofactor and Prosthetic Group Metabolism: 1, 3
- Thiamine metabolism: 1, 0
- Aminosugar metabolism: 1, 2

Biomass reaction Biomass reaction: 0.000215957 10-Formyltetrahydrofolate + 0.497466 L-Alanine + 0.000215957 S-Adenosyl-L-methionine + 0.286451 L-Arginine + 0.233442 L-Asparagine + 0.233442 L-Aspartate + 52.4155 ATP + 0.00504062 Calcium + 0.00504062 Chloride + 0.000557809 Coenzyme A + 9.68419e-05 Co2+ + 0.129292 CTP + 0.000686609 Cu2+ + 0.0886878 L-Cysteine + 0.0253397 DATP + 0.0261638 DCTP + 0.0261638 DGTP + 0.0253397 DTTP + 0.000215957 Flavin adenine dinucleotide oxidized + 0.00650293 Fe2+ + 0.00756142 Fe3+ + 0.254849 L-Glutamine + 0.254849 L-Glutamate + 0.59329 Glycine + 0.208303 GTP + 47.0666 H2O + 0.0917461 L-Histidine + 0.281354 L-Isoleucine + 0.189029 Potassium + 0.436303 L-Leucine + 0.332324 L-Lysine + 0.148832 L-Methionine + 0.00840103 Magnesium + 0.000215957 5,10-Methylenetetrahydrofolate + 0.000669178 Mn2+ + 9.68419e-05 Menaquinol 8 + 0.00177318 Nicotinamide adenine dinucleotide + 0.000432883 Nicotinamide adenine dinucleotide phosphate + 0.179414 L-Phenylalanine + 0.214074 L-Proline + 0.000215957 Pyridoxal 5'-phosphate + 0.000215957 Riboflavin + 0.208977 L-Serine + 0.004201 Sulfate + 0.000215957 5,6,7,8-Tetrahydrofolate + 0.000215957 Thiamine diphosphate + 0.245675 L-Threonine + 0.0550478 L-Tryptophan + 0.133541 L-Tyrosine + 0.0968419 Undecaprenyl-diphospho-N-acetylmuramoyl-(N-acetylglucosamine)-L-ala-D-glu-meso-2,6-diaminopimeloyl-D-ala-D-ala + 0.139553 UTP + 0.409798 L-Valine + 0.000330231 Zinc => 52.2462 ADP + 52.2462 H+ + 52.242 Phosphate + 0.749462 Diphosphate